A KEGG organism pathway
Organism: Caldisphaera lagunensis (Prokaryotes > Archaea > Thermoproteota > Caldisphaera)
Projected from a reference pathway through KEGG orthologs, so not all of it need apply to this organism.

## Reaction sequence 1
Step 1: L-Methionine => S-Adenosyl-L-methionine. Orthophosphate + Diphosphate + S-Adenosyl-L-methionine <=> ATP + L-Methionine + H2O (R00177, EC 2.5.1.6). Catalysed by S-adenosylmethionine synthetase: Calag_1486.
Step 2: S-Adenosyl-L-methionine => S-Adenosyl-L-homocysteine. S-Adenosyl-L-methionine + DNA cytosine <=> S-Adenosyl-L-homocysteine + 5-Methylcytosine in DNA (R04858, EC 2.1.1.37). Catalysed by DNA (cytosine-5)-methyltransferase 1: Calag_1282.
Step 3: S-Adenosyl-L-homocysteine => L-Homocysteine. S-Adenosyl-L-homocysteine + H2O <=> Adenosine + L-Homocysteine (R00192, EC 3.13.2.1). Catalysed by adenosylhomocysteinase: Calag_0233.
Step 4: L-Serine + L-Homocysteine => L-Cystathionine. L-Serine + L-Homocysteine <=> L-Cystathionine + H2O (R01290, EC 4.2.1.22). Catalysed by cysteine synthase / O-phosphoserine sulfhydrylase / cystathionine beta-synthase: Calag_0796.

## Reaction sequence 2 (genes listed for only part of it)
Step 1: L-Aspartate => 4-Phospho-L-aspartate. ATP + L-Aspartate <=> ADP + 4-Phospho-L-aspartate (R00480, EC 2.7.2.4). Catalysed by aspartate kinase: Calag_0117.
Step 2: 4-Phospho-L-aspartate => L-Aspartate 4-semialdehyde. L-Aspartate 4-semialdehyde + Orthophosphate + NADP+ <=> 4-Phospho-L-aspartate + NADPH + H+ (R02291, EC 1.2.1.11). Catalysed by aspartate-semialdehyde dehydrogenase: Calag_0118.
Step 3: L-Aspartate 4-semialdehyde <=> L-Homoserine. L-Homoserine + NAD+ <=> L-Aspartate 4-semialdehyde + NADH + H+ (R01773, EC 1.1.1.3). Catalysed by homoserine dehydrogenase: Calag_0066. Alternatively: L-Homoserine + NADP+ <=> L-Aspartate 4-semialdehyde + NADPH + H+ (R01775, EC 1.1.1.3). Catalysed by homoserine dehydrogenase: Calag_0066.
Step 4: L-Homoserine <=> O-Succinyl-L-homoserine. Reaction R01777. No gene is listed for this step.
Step 5: O-Succinyl-L-homoserine => L-Cystathionine. O-Succinyl-L-homoserine + L-Cysteine <=> L-Cystathionine + Succinate (R03260, EC 2.5.1.48). Catalysed by cystathionine gamma-synthase: Calag_0415.
Step 6: From the product of step 3: L-Homoserine => O-Phospho-L-homoserine. ATP + L-Homoserine <=> ADP + O-Phospho-L-homoserine (R01771, EC 2.7.1.39). Catalysed by homoserine kinase: Calag_1000.
Step 7: O-Phospho-L-homoserine => L-Cystathionine. Reaction R13363. No gene is listed for this step.
Step 8: L-Cystathionine => L-Homocysteine. Reaction R01286. No gene is listed for this step.
Step 9: L-Homocysteine => L-Methionine. 5-Methyltetrahydropteroyltri-L-glutamate + L-Homocysteine <=> Tetrahydropteroyltri-L-glutamate + L-Methionine (R04405, EC 2.1.1.14). Catalysed by 5-methyltetrahydropteroyltriglutamate--homocysteine methyltransferase: Calag_1256, Calag_1257.

## Further reactions
S-Adenosyl-L-methionine => S-Adenosylmethioninamine. S-Adenosyl-L-methionine + H+ <=> S-Adenosylmethioninamine + CO2 (R00178, EC 4.1.1.50). Catalysed by S-adenosylmethionine decarboxylase: Calag_0562, Calag_0621.
S-Adenosylmethioninamine => 5'-Methylthioadenosine. S-Adenosylmethioninamine + Putrescine <=> 5'-Methylthioadenosine + Spermidine (R01920, EC 2.5.1.16). Catalysed by spermidine synthase: Calag_0864.
5'-Methylthioadenosine => 5-Methylthio-D-ribose. 5'-Methylthioadenosine + H2O <=> Adenine + 5-Methylthio-D-ribose (R01401, EC 3.2.2.9). Catalysed by adenosylhomocysteine nucleosidase: Calag_0161.
5'-Methylthioadenosine => S-Methyl-5-thio-D-ribose 1-phosphate. 5'-Methylthioadenosine + Orthophosphate <=> Adenine + S-Methyl-5-thio-D-ribose 1-phosphate (R01402, EC 2.4.2.28). Catalysed by 5'-methylthioadenosine phosphorylase: Calag_0627, Calag_0822.
S-Adenosyl-L-homocysteine => S-Ribosyl-L-homocysteine. S-Adenosyl-L-homocysteine + H2O <=> S-Ribosyl-L-homocysteine + Adenine (R00194, EC 3.2.2.9). Catalysed by adenosylhomocysteine nucleosidase: Calag_0161.
O-Acetyl-L-serine + Hydrogen sulfide => L-Cysteine. O-Acetyl-L-serine + Hydrogen sulfide <=> L-Cysteine + Acetate (R00897, EC 2.5.1.47, 2.5.1.65). Catalysed by cysteine synthase / O-phosphoserine sulfhydrylase / cystathionine beta-synthase: Calag_0796.
O-Acetyl-L-homoserine => L-Homocysteine. O-Acetyl-L-homoserine + Thiosulfate + Thioredoxin + H+ <=> L-Homocysteine + Sulfite + Thioredoxin disulfide + Acetate (R02026). Catalysed by cystathionine gamma-synthase: Calag_0415.
O-Acetyl-L-homoserine => L-Cystathionine. O-Acetyl-L-homoserine + L-Cysteine <=> L-Cystathionine + Acetate (R03217, EC 2.5.1.48). Catalysed by cystathionine gamma-synthase: Calag_0415.
O-Succinyl-L-homoserine => 2-Oxobutanoate. O-Succinyl-L-homoserine + H2O <=> 2-Oxobutanoate + Succinate + Ammonia (R00999, EC 2.5.1.48). Catalysed by cystathionine gamma-synthase: Calag_0415.
O-Succinyl-L-homoserine => L-Homocysteine. O-Succinyl-L-homoserine + Hydrogen sulfide <=> L-Homocysteine + Succinate (R01288, EC 2.5.1.48). Catalysed by cystathionine gamma-synthase: Calag_0415.
3-Sulfino-L-alanine => 3-Sulfinylpyruvate. 3-Sulfino-L-alanine + 2-Oxoglutarate <=> 3-Sulfinylpyruvate + L-Glutamate (R02619, EC 2.6.1.1). Catalysed by aspartate aminotransferase: Calag_1197, Calag_0788, Calag_0682.
Mercaptopyruvate => Pyruvate. Mercaptopyruvate + Thioredoxin <=> Hydrogen sulfide + Pyruvate + Thioredoxin disulfide (R03105, EC 2.8.1.2). Catalysed by thiosulfate/3-mercaptopyruvate sulfurtransferase: Calag_0902.
L-Cysteine <=> Mercaptopyruvate. L-Cysteine + 2-Oxoglutarate <=> Mercaptopyruvate + Glutamate (R00896, EC 2.6.1.1). Catalysed by aspartate aminotransferase: Calag_1197, Calag_0788, Calag_0682.
L-Cysteate <=> 3-Sulfopyruvate. L-Cysteate + 2-Oxoglutarate <=> 3-Sulfopyruvate + L-Glutamate (R02433, EC 2.6.1.1). Catalysed by aspartate aminotransferase: Calag_1197, Calag_0788, Calag_0682.
L-Serine => O-Phospho-L-serine. ADP + L-Serine <=> AMP + O-Phospho-L-serine (R12342, EC 2.7.1.226). Catalysed by L-serine kinase (ADP): Calag_0596.
3-Phosphonooxypyruvate <=> 3-Phospho-D-glycerate. 3-Phospho-D-glycerate + NAD+ <=> 3-Phosphonooxypyruvate + NADH + H+ (R01513, EC 1.1.1.95). Catalysed by D-3-phosphoglycerate dehydrogenase / 2-oxoglutarate reductase: Calag_0968.
O-Phospho-L-serine => L-Cysteine. O-Phospho-L-serine + Hydrogen sulfide <=> L-Cysteine + Orthophosphate (R07274, EC 2.5.1.47, 2.5.1.65). Catalysed by cysteine synthase / O-phosphoserine sulfhydrylase / cystathionine beta-synthase: Calag_0796.
(2R)-3-Sulfolactate <=> 3-Sulfopyruvate. (2R)-3-Sulfolactate + NAD+ <=> 3-Sulfopyruvate + NADH + H+ (R07136, EC 1.1.1.37). Catalysed by malate dehydrogenase: Calag_1244.

Name of this pathway: Cysteine and methionine metabolism - Caldisphaera lagunensis
KEGG pathway clg00270
Class: Metabolism > Amino acid metabolism

Cysteine and methionine are sulfur-containing amino acids. Cysteine is synthesized from serine through different pathways in different organism groups. In bacteria and plants, cysteine is converted from serine (via acetylserine) by transfer of hydrogen sulfide. In animals, methionine-derived homocysteine is used as sulfur source and its condensation product with serine (cystathionine) is converted to cysteine. Cysteine is metabolized to pyruvate in multiple routes. Methionine is an essential amino acid, which animals cannot synthesize. In bacteria and plants, methionine is synthesized from aspartate. S-Adenosylmethionine (SAM), synthesized from methionine and ATP, is a methyl group donor in many important transfer reactions including DNA methylation for regulation of gene expression. SAM may also be used to regenerate methionine in the methionine salvage pathway.

## Modules complete in this genome
Methionine degradation (M00035)
